EMBL GEMs Olivibacter sitiensis DSM 17696: Methylglyoxal Metabolism
Organism: Olivibacter sitiensis DSM 17696
5 reactions and 7 genes.
The model file names no subsystems; reactions are grouped by the subsystem or pathway that their identifiers have in BiGG, VMH, KEGG or MetaCyc, so a group may be only a fragment of its pathway.

- H+ + D-Lactaldehyde + Nicotinamide adenine dinucleotide - reduced <-> (R)-Propane-1,2-diol + Nicotinamide adenine dinucleotide in the cytosol. Lacaldehyde reductase (R-propane-1,2-diol forming) (EC 1.1.1.77), encoded by WP_028296329.1.
- Dihydroxyacetone phosphate -> Methylglyoxal + Phosphate in the cytosol. Methylglyoxal synthase (EC 4.2.3.3), encoded by WP_028297128.1 (can also be spontaneous).
- H+ + Methylglyoxal + Nicotinamide adenine dinucleotide phosphate - reduced -> Acetol + Nicotinamide adenine dinucleotide phosphate in the cytosol. Aldose reductase (methylglyoxal) (EC 1.1.1.-), encoded by WP_028296387.1.
- Reduced glutathione + Methylglyoxal -> (R)-S-Lactoylglutathione in the cytosol. Lactoylglutathione lyase (EC 4.4.1.5), encoded by WP_028296340.1 or WP_028298443.1.
- H2O + (R)-S-Lactoylglutathione -> Reduced glutathione + H+ + D-Lactate in the cytosol. Hydroxyacylglutathione hydrolase (EC 3.1.2.6), encoded by WP_028297880.1 or WP_036601624.1.